A KEGG organism pathway
Organism: Aerococcus tenax (Prokaryotes > Bacteria > Bacilli > Aerococcus)
Projected from a reference pathway through KEGG orthologs, so not all of it need apply to this organism.

Genes
- nth (DBT50_0000435): endonuclease III [K10773; EC 3.2.2.-, 4.2.99.18]
- nth (DBT50_004135): endonuclease III [K10773; EC 3.2.2.-, 4.2.99.18]
- DBT50_003190: uracil-DNA glycosylase [K03648; EC 3.2.2.27]
- mutY (DBT50_0000290): A/G-specific adenine glycosylase [K03575; EC 3.2.2.31]
- DBT50_008720: DNA-3-methyladenine glycosylase [K03652; EC 3.2.2.21]
- mutM (DBT50_008765): DNA-formamidopyrimidine glycosylase [K10563; EC 3.2.2.23, 4.2.99.18]
- DBT50_006790: DNA-3-methyladenine glycosylase I [K01246; EC 3.2.2.20]
- DBT50_007055: exodeoxyribonuclease III [K01142; EC 3.1.11.2]
- polA (DBT50_008760): DNA polymerase I [K02335; EC 2.7.7.7]
- recJ (DBT50_004200): single-stranded-DNA-specific exonuclease RecJ [K07462; EC 3.1.-.-]
- ligA (DBT50_006485): NAD-dependent DNA ligase LigA [K01972; EC 6.5.1.2]

The pathway described above: Base excision repair - Aerococcus tenax
KEGG pathway atj03410
Class: Genetic Information Processing > Replication and repair
